Organism: Streptomyces seoulensis. Proteins placed by automatic annotation (unreviewed entries).

Member: glutamate--cysteine ligase (EC 6.3.2.2). Genes: egtA (D0Z67_26310, A0A4P6U051)
  L-cysteine + L-glutamate + ATP = gamma-L-glutamyl-L-cysteine + ADP + phosphate + H(+) [RHEA:13285]
Member: L-histidine N(alpha)-methyltransferase (EC 2.1.1.44). Genes: egtD (D0Z67_26295, A0A4P6U2J8)
  L-histidine + 3 S-adenosyl-L-methionine = hercynine + 3 S-adenosyl-L-homocysteine + 3 H(+) [RHEA:38471]
Member: gamma-glutamyl hercynylcysteine S-oxide synthase (EC 1.14.99.50). Genes: egtB (D0Z67_26305, A0A4P6U327)
  gamma-L-glutamyl-L-cysteine + hercynine + O2 = gamma-L-glutamyl-hercynylcysteine S-oxide + H2O [RHEA:42672]
Member: gamma-glutamyl hercynylcysteine S-oxide hydrolase (EC 3.5.1.118). Genes: egtC (D0Z67_26300, A0A4P6U2C1)
  gamma-L-glutamyl-hercynylcysteine S-oxide + H2O = S-(hercyn-2-yl)-L-cysteine S-oxide + L-glutamate [RHEA:42684]

Pathway: ergothioneine biosynthesis (amino-acid biosynthesis) in Streptomyces seoulensis.
